Organism: Eucalyptus grandis
Source: MapMan bin assignment (PLAZA 5.0)

Genes assigned to this bin (1):
- LOC104442524 (MAG2-interacting protein 2)

MapMan bin: Vesicle trafficking > Golgi-ER retrograde trafficking > vesicle tethering > DSL1 tethering complex > component MIP2
Identifier: 22.2.3.2.3
Parent bin: Vesicle trafficking > Golgi-ER retrograde trafficking > vesicle tethering > DSL1 tethering complex
